Organism: Oryza alta
Source: MapMan bin assignment (PLAZA 5.0)

Genes assigned to this bin (2):
- GWHGAZTO055055
- GWHGAZTO057733

MapMan bin: Coenzyme metabolism > iron-sulfur cluster assembly machinery > mitochondrial ISC system > assembly phase > frataxin
Identifier: 7.11.2.1.3
Parent bin: Coenzyme metabolism > iron-sulfur cluster assembly machinery > mitochondrial ISC system > assembly phase
